Organism: Zea mays
Source: MapMan bin assignment (PLAZA 5.0)

Genes assigned to this bin (2):
- LOC100274228 (uncharacterized LOC100274228)
- LOC100284976 (Chlorophyllide a oxygenase chloroplastic)

MapMan bin: Coenzyme metabolism > chlorophyll metabolism > chlorophyll biosynthesis > chlorophyllide a oxygenase (CAO)
Identifier: 7.13.1.6
Parent bin: Coenzyme metabolism > chlorophyll metabolism > chlorophyll biosynthesis
